Protoheme biosynthesis in Corticimicrobacter populi

Class: Porphyrin-containing compound metabolism. Proteins placed by automatic annotation (unreviewed entries).

Sub-pathway: protoheme from protoporphyrin-IX
Step 1 of 1: protoporphyrin ferrochelatase (EC 4.98.1.1); coproporphyrin ferrochelatase (EC 4.99.1.9). Genes: hemH (DD235_06885, A0A2V1K1L4)
  heme b + 2 H(+) = protoporphyrin IX + Fe(2+) [RHEA:22584]
  Fe-coproporphyrin III + 2 H(+) = coproporphyrin III + Fe(2+) [RHEA:49572]

Not placed at a step:
Other members. Genes: DD235_09575 (A0A2V1K456)
